Pathway: Phenylalanine metabolism - Acinetobacter piscicola
KEGG pathway apis00360
Organism: Acinetobacter piscicola (Prokaryotes > Bacteria > other Gammaproteobacteria > Acinetobacter)
The steps and any description are KEGG's general ones. This genome's genes are matched to them by orthology.
Only part of this genome's gene assignments is listed here.
Class: Metabolism > Amino acid metabolism

## Reactions
* trans-Cinnamate => cis-3-(3-Carboxyethenyl)-3,5-cyclohexadiene-1,2-diol. trans-Cinnamate + Oxygen + NADH + H+ <=> cis-3-(3-Carboxyethenyl)-3,5-cyclohexadiene-1,2-diol + NAD+ (R06783, EC 1.14.12.19). Catalysed by 3-phenylpropionate/trans-cinnamate dioxygenase subunit alpha: hcaE (ACDW34_15730).
* cis-3-(3-Carboxyethenyl)-3,5-cyclohexadiene-1,2-diol => trans-2,3-Dihydroxycinnamate. cis-3-(3-Carboxyethenyl)-3,5-cyclohexadiene-1,2-diol + NAD+ <=> trans-2,3-Dihydroxycinnamate + NADH + H+ (R06785, EC 1.3.1.87). Catalysed by 2,3-dihydroxy-2,3-dihydrophenylpropionate dehydrogenase: hcaB (ACDW34_15715).
* 2-Hydroxy-2,4-pentadienoate => 4-Hydroxy-2-oxopentanoate. 2-Hydroxy-2,4-pentadienoate + H2O <=> 4-Hydroxy-2-oxopentanoate (R02601, EC 4.2.1.80). Catalysed by 2-keto-4-pentenoate hydratase: mhpD (ACDW34_15765).
* Phenylacetic acid => Phenylacetyl-CoA. ATP + Phenylacetic acid + CoA <=> AMP + Diphosphate + Phenylacetyl-CoA (R02539, EC 6.2.1.30). Catalysed by phenylacetate-CoA ligase: paaK (ACDW34_09735).
* Phenylacetyl-CoA => 2-(1,2-Epoxy-1,2-dihydrophenyl)acetyl-CoA. Phenylacetyl-CoA + Oxygen + NADPH + H+ <=> 2-(1,2-Epoxy-1,2-dihydrophenyl)acetyl-CoA + H2O + NADP+ (R09838, EC 1.14.13.149). Catalysed by ring-1,2-phenylacetyl-CoA epoxidase subunit PaaA: paaA (ACDW34_09780); ring-1,2-phenylacetyl-CoA epoxidase subunit PaaB: paaB (ACDW34_09775); ring-1,2-phenylacetyl-CoA epoxidase subunit PaaC: paaC (ACDW34_09770); ring-1,2-phenylacetyl-CoA epoxidase subunit PaaD: paaD (ACDW34_09765); ring-1,2-phenylacetyl-CoA epoxidase subunit PaaE: paaE (ACDW34_09760).
* 2-(1,2-Epoxy-1,2-dihydrophenyl)acetyl-CoA <=> 2-Oxepin-2(3H)-ylideneacetyl-CoA (R09837, EC 5.3.3.18). Catalysed by 2-(1,2-epoxy-1,2-dihydrophenyl)acetyl-CoA isomerase: paaG (ACDW34_09750).
* 3-Oxo-5,6-dehydrosuberyl-CoA => 5-Carboxy-2-pentenoyl-CoA. 3-Oxo-5,6-dehydrosuberyl-CoA + CoA <=> 5-Carboxy-2-pentenoyl-CoA + Acetyl-CoA (R09839, EC 2.3.1.223). Catalysed by 2-(1,2-epoxy-1,2-dihydrophenyl)acetyl-CoA isomerase: paaG.
* Phenylpropanoate => cis-3-(Carboxy-ethyl)-3,5-cyclo-hexadiene-1,2-diol. Phenylpropanoate + Oxygen + NADH + H+ <=> cis-3-(Carboxy-ethyl)-3,5-cyclo-hexadiene-1,2-diol + NAD+ (R06782, EC 1.14.12.19). Catalysed by 3-phenylpropionate/trans-cinnamate dioxygenase subunit alpha: hcaE.
* cis-3-(Carboxy-ethyl)-3,5-cyclo-hexadiene-1,2-diol => 3-(2,3-Dihydroxyphenyl)propanoate. cis-3-(Carboxy-ethyl)-3,5-cyclo-hexadiene-1,2-diol + NAD+ <=> 3-(2,3-Dihydroxyphenyl)propanoate + NADH + H+ (R06784, EC 1.3.1.87). Catalysed by 2,3-dihydroxy-2,3-dihydrophenylpropionate dehydrogenase: hcaB.
* Phenylacetyl-CoA => Phenylacetic acid. Phenylacetyl-CoA + H2O <=> Phenylacetic acid + CoA (R09840, EC 3.1.2.-). Catalysed by acyl-CoA thioesterase: paaI (ACDW34_11950), paaI (ACDW34_12015).
* Phenylpyruvate <=> L-Phenylalanine. L-Phenylalanine + 2-Oxoglutarate <=> Phenylpyruvate + L-Glutamate (R00694, EC 2.6.1.9). Catalysed by histidinol-phosphate aminotransferase: hisC (ACDW34_14090).
* L-Phenylalanine => 2-Phenylacetamide. L-Phenylalanine + Oxygen <=> 2-Phenylacetamide + CO2 (R00698, EC 1.11.1.21). Catalysed by catalase-peroxidase: katG (ACDW34_15675).
